AGORA2 Acinetobacter nosocomialis WC 487: Reactions with no subsystem
Organism: Acinetobacter nosocomialis WC 487
19 reactions and 7 genes.

- ADP [cytosol] + 4 H+ [periplasm] + phosphate [cytosol] -> ATP [cytosol] + H2O [cytosol] + 3 H+ [cytosol]. ATP synthase (four protons for one ATP), periplasmatic, no gene assigned.
- 2 H+ [cytosol] + 0.5 O2 [cytosol] + Ubiquinol-8 [cytosol] -> H2O [cytosol] + 2 H+ [periplasm] + Ubiquinone-8 [cytosol]. cytochrome oxidase bd (ubiquinol-8: 2 protons), periplasmatic, no gene assigned.
- Reduced FMN + Isethionic acid + O2 -> FMN + glycolaldehyde + H2O + H+ + Sulfite in the cytosol. FMNH2-dependent monooxygenase (EC 1.14.14.5), encoded by Acinetobacter_nosocomialis_WC_487__.RAST.CDS.18 or Acinetobacter_nosocomialis_WC_487__.RAST.CDS.1690.
- Reduced FMN + methanesulfonate + O2 -> formaldehyde + FMN + H2O + H+ + Sulfite in the cytosol. FMNH2-dependent monooxygenase (methanesulfonate) (EC 1.14.14.34, 1.14.14.5, 1.14.14.), encoded by Acinetobacter_nosocomialis_WC_487__.RAST.CDS.18 or Acinetobacter_nosocomialis_WC_487__.RAST.CDS.1690.
- ethanesulfonate + Reduced FMN + O2 -> Acetaldehyde + FMN + H2O + H+ + Sulfite in the cytosol. FMNH2-dependent monooxygenase (ethanesulfonate), encoded by Acinetobacter_nosocomialis_WC_487__.RAST.CDS.18 or Acinetobacter_nosocomialis_WC_487__.RAST.CDS.1690.
- butanesulfonate + Reduced FMN + O2 -> Butanal + FMN + H2O + H+ + Sulfite in the cytosol. FMNH2-dependent monooxygenase (butanesulfonate) (EC 1.14.14.5), encoded by Acinetobacter_nosocomialis_WC_487__.RAST.CDS.1690 or Acinetobacter_nosocomialis_WC_487__.RAST.CDS.18.
- Reduced FMN + hexanesulfonate + O2 -> FMN + H2O + H+ + hexanal + Sulfite in the cytosol. FMN-dependent monooxygenase (hexanesulfonate), encoded by Acinetobacter_nosocomialis_WC_487__.RAST.CDS.1690 or Acinetobacter_nosocomialis_WC_487__.RAST.CDS.18.
- Reduced FMN + O2 + sulfoacetate -> FMN + glyoxylate + H2O + H+ + Sulfite in the cytosol. FMNH2-dependent monooxygenase (sulfoacetate), encoded by Acinetobacter_nosocomialis_WC_487__.RAST.CDS.18 or Acinetobacter_nosocomialis_WC_487__.RAST.CDS.1690.
- Reduced ferredoxin + NADP+ <-> Oxidized ferredoxin + H+ + NADPH in the cytosol. ferredoxin oxidoreductase (EC 1.18.1.2), encoded by Acinetobacter_nosocomialis_WC_487__.RAST.CDS.370 or Acinetobacter_nosocomialis_WC_487__.RAST.CDS.1107.
- Hydrogen [cytosol] + 2 H+ [cytosol] + Ubiquinone-8 [cytosol] -> 2 H+ [periplasm] + Ubiquinol-8 [cytosol]. hydrogenase (ubiquinone-8: 2 protons), periplasmatic, no gene assigned.
- H+ + NADH + Ubiquinone-8 -> NAD+ + Ubiquinol-8 in the cytosol. NADH dehydrogenase (ubiquinone-8 ) (EC 1.6.5.3), encoded by Acinetobacter_nosocomialis_WC_487__.RAST.CDS.3707.
- 4.5 H+ [cytosol] + NADH [cytosol] + Ubiquinone-8 [cytosol] -> 3.5 H+ [periplasm] + NAD+ [cytosol] + Ubiquinol-8 [cytosol]. NADH dehydrogenase (ubiquinone-8 & 3.5 protons), periplasmatic, no gene assigned.
- 2-Demethylmenaquinone 8 + H+ + NADH -> 2-Demethylmenaquinol 8 + NAD+ in the cytosol. NADH dehydrogenase (demethylmenaquinone-8 & 0 protons) (EC 1.6.5.3), encoded by Acinetobacter_nosocomialis_WC_487__.RAST.CDS.3707.
- 5 H+ + 3 NADH + Nitrite -> 2 H2O + 3 NAD+ + Ammonium in the cytosol. nitrite Reductase (NADH) (EC 1.7.1.15), encoded by 903917.3.2699_49.peg or 903917.3.2700_49.peg.
- 5 H+ + 3 NADPH + Nitrite -> 2 H2O + 3 NADP+ + Ammonium in the cytosol. Nitrite reductase (NADP) (EC 1.7.1.4), encoded by 903917.3.2699_49.peg or 903917.3.2700_49.peg.
- 4 H+ [cytosol] + Menaquinol 8 [cytosol] + 0.5 O2 [cytosol] -> H2O [cytosol] + 4 H+ [periplasm] + Menaquinone 8 [cytosol]. Cytochrome oxidase, proton pump (Menaquinol), periplasmatic, no gene assigned.
- H+ + Menaquinone 8 + NADH -> Menaquinol 8 + NAD+ in the cytosol. NADH dehydrogenase (menaquinone-8 & 0 protons) (EC 1.6.5.3), encoded by Acinetobacter_nosocomialis_WC_487__.RAST.CDS.3707.
- 2 H+ [cytosol] + Menaquinol 8 [cytosol] + 0.5 O2 [cytosol] -> H2O [cytosol] + 2 H+ [periplasm] + Menaquinone 8 [cytosol]. cytochrome oxidase bd (menaquinol-8: 2 protons), periplasmatic, no gene assigned.
- 0.0030965 10-Formyltetrahydrofolate + 0.0030965 2-Demethylmenaquinone 8 + 0.0030965 5-Methyltetrahydrofolate + 0.0030965 acyl carrier protein + 0.025011 Peptidoglycan polymer (n subunits) + 0.0030965 Adenosylcobalamin + 0.42793 L-alanine + 0.0030965 S-Adenosyl-L-methionine + 0.2467 L-arginine + 0.20083 L-asparagine + 0.20083 L-aspartate + 40.1102 ATP + 0.0030965 calcium(2+) + 0.0030965 Chloride + 0.010648 cardiolipin (tetraoctadecanoyl, n-C18:0) + 0.010648 cardiolipin (14-methyl-hexadecanoyl, anteiso-C17) + 0.010648 cardiolipin (15-methyl-hexadecanoyl, iso-C17) + 0.0030965 CoA + 0.0030965 Co2+ + 0.025011 core oligosaccharide lipid A + 0.084104 CTP + 0.0030965 Cu2+ + 0.076147 L-cysteine + 0.019645 dATP + 0.0124 dCTP + 0.0124 dGTP + DNA replication + 0.02504 dTDP-L-rhamnose + 0.019645 dTTP + 0.0030965 FAD + 0.0030965 Fe2+ + 0.0030965 Fe3+ + 0.21909 L-glutamine + 0.21909 L-glutamate + 0.50987 Glycine + 0.0030965 Reduced glutathione + 0.13541 GTP + 35.5403 H2O + 0.079264 L-histidine + 0.2418 L-isoleucine + 0.0030965 potassium + 0.02504 KDO(2)-lipid IV(A) with laurate + 0.37539 L-leucine + 0.28544 L-lysine + 0.1278 L-methionine + 0.0030965 magnesium + 0.0030965 Mn2+ + 0.0030965 Menaquinone 8 + 0.0030965 NAD+ + 0.0030965 NADP+ + 0.010648 phosphatidylethanolamine (dioctadecanoyl, n-C18:0) + 0.010648 Phosphatidylethanolamine (14-methyl-hexadecanoyl, anteiso-C17) + 0.010648 Phosphatidylethanolamine (15-methyl-hexadecanoyl, iso-C17) + 0.010648 Phosphatidylglycerol (dioctadecanoyl, n-C18:0) + 0.010648 Phosphatidylglycerol (14-methyl-hexadecanoyl, anteiso-C17) + 0.010648 Phosphatidylglycerol (15-methyl-hexadecanoyl, iso-C17) + 0.15452 L-phenylalanine + 0.0030965 Protoheme + 0.18435 L-proline + Protein biosynthesis + 0.0030965 Putrescine + 0.0030965 Pyridoxal 5-phosphate + 0.0030965 Ubiquinone-8 + 0.0030965 Riboflavin + RNA transcription + 0.17946 L-serine + 0.0030965 Siroheme + 0.0030965 sulfate + 0.0030965 Spermidine + 0.0030965 5,6,7,8-Tetrahydrofolate + 0.0030965 Thiamine diphosphate + 0.21107 L-threonine + 0.047202 L-tryptophan + 0.12068 L-tyrosine + 0.025011 Undecaprenyl diphosphate + 0.090832 UTP + 0.35223 L-valine + 0.0030965 Zinc -> 0.025011 Peptidoglycan polymer (n-1 subunits) + 40 ADP + 0.0030965 apoprotein + Produced biomass + 0.0030965 Cobinamide + 0.0030965 5,6-Dimethylbenzimidazole + 40 H+ + 39.9969 phosphate + 0.48461 Diphosphate in the cytosol. bio1, no gene assigned.

Genes: Acinetobacter_nosocomialis_WC_487__.RAST.CDS.18, Acinetobacter_nosocomialis_WC_487__.RAST.CDS.1690, Acinetobacter_nosocomialis_WC_487__.RAST.CDS.370, Acinetobacter_nosocomialis_WC_487__.RAST.CDS.1107, Acinetobacter_nosocomialis_WC_487__.RAST.CDS.3707, 903917.3.2699_49.peg, 903917.3.2700_49.peg